UMP biosynthesis via de novo pathway in Pelosinus fermentans B4

Class: Pyrimidine metabolism. Proteins placed by automatic annotation (unreviewed entries).

Sub-pathway: (S)-dihydroorotate from bicarbonate
Step 1 of 3: carbamoyl-phosphate synthase (glutamine-hydrolyzing) (EC 6.3.5.5); glutaminase (EC 3.5.1.2). Genes: carA (FB4_3947, I9LBW3)
  hydrogencarbonate + L-glutamine + 2 ATP + H2O = carbamoyl phosphate + L-glutamate + 2 ADP + phosphate + 2 H(+) [RHEA:18633]
  L-glutamine + H2O = L-glutamate + NH4(+) [RHEA:15889]
Step 1 of 3: carbamoyl-phosphate synthase (glutamine-hydrolyzing) (EC 6.3.5.5); carbamoyl-phosphate synthase (ammonia) (EC 6.3.4.16). Genes: carB (FB4_3946, I8RES2)
  hydrogencarbonate + L-glutamine + 2 ATP + H2O = carbamoyl phosphate + L-glutamate + 2 ADP + phosphate + 2 H(+) [RHEA:18633]
  hydrogencarbonate + NH4(+) + 2 ATP = carbamoyl phosphate + 2 ADP + phosphate + 2 H(+) [RHEA:18029]
Step 2 of 3: aspartate carbamoyltransferase (EC 2.1.3.2). Genes: pyrB (FB4_3949, I9LC58)
  carbamoyl phosphate + L-aspartate = N-carbamoyl-L-aspartate + phosphate + H(+) [RHEA:20013]
Step 3 of 3: dihydroorotase (EC 3.5.2.3). Genes: pyrC (FB4_3948, I8RIM2)
  (S)-dihydroorotate + H2O = N-carbamoyl-L-aspartate + H(+) [RHEA:24296]

Sub-pathway: UMP from orotate
Step 1 of 2: orotate phosphoribosyltransferase (EC 2.4.2.10). Genes: pyrE (FB4_3942, I9LBV9)
  orotidine 5'-phosphate + diphosphate = orotate + 5-phospho-alpha-D-ribose 1-diphosphate [RHEA:10380]
Step 2 of 2: orotidine-5'-phosphate decarboxylase (EC 4.1.1.23). Genes: pyrF (FB4_3943, I8RIL9)
  orotidine 5'-phosphate + H(+) = UMP + CO2 [RHEA:11596]

Not placed at a step:
Member. Genes: pyrD (FB4_3944, I9LC54)
  (S)-dihydroorotate + A = orotate + AH2 [RHEA:18073]
Other members. Genes: pyrK (FB4_3945, I9AYF2)
